A KEGG organism pathway
Organism: Chiloscyllium plagiosum (whitespotted bambooshark) (Eukaryotes > Animals > other Vertebrates > Cartilaginous fishes)
Projected from a reference pathway through KEGG orthologs, so not all of it need apply to this organism.

[Reaction sequence 1]
1. Uracil <=> 5,6-Dihydrouracil. 5,6-Dihydrouracil + NADP+ <=> Uracil + NADPH + H+ (R00978, EC 1.3.1.2). Catalysed by dihydropyrimidine dehydrogenase (NADP+): 122554210.
2. 5,6-Dihydrouracil <=> 3-Ureidopropionate. 5,6-Dihydrouracil + H2O <=> 3-Ureidopropionate (R02269, EC 3.5.2.2). Catalysed by dihydropyrimidinase: dpys (122549118).
3. 3-Ureidopropionate <=> beta-Alanine. 3-Ureidopropionate + H2O <=> beta-Alanine + CO2 + Ammonia (R00905, EC 3.5.1.6). Catalysed by beta-ureidopropionase: upb1 (122562882).
4. New starting compound: Thymine => (R)-5,6-Dihydrothymine. (R)-5,6-Dihydrothymine + NADP+ <=> Thymine + NADPH + H+ (R01415, EC 1.3.1.2). Catalysed by dihydropyrimidine dehydrogenase (NADP+): 122554210.
5. (R)-5,6-Dihydrothymine => (R)-3-Ureidoisobutyrate. (R)-5,6-Dihydrothymine + H2O <=> (R)-3-Ureidoisobutyrate (R03055, EC 3.5.2.2). Catalysed by dihydropyrimidinase: dpys.
6. (R)-3-Ureidoisobutyrate => (R)-3-Amino-2-methylpropanoate. (R)-3-Ureidoisobutyrate + H2O <=> (R)-3-Amino-2-methylpropanoate + CO2 + Ammonia (R04666, EC 3.5.1.6). Catalysed by beta-ureidopropionase: upb1.

[Reaction sequence 2 (genes listed for only part of it)]
1. Propanoyl-CoA <=> Propenoyl-CoA. Electron-transferring flavoprotein + Propanoyl-CoA <=> Reduced electron-transferring flavoprotein + Propenoyl-CoA (R04432, EC 1.3.8.1). Catalysed by butyryl-CoA dehydrogenase: acads (122562770). Alternatively: Propanoyl-CoA + Oxygen <=> Propenoyl-CoA + Hydrogen peroxide (R12356, EC 1.3.3.6). Catalysed by acyl-CoA oxidase: acox3 (122554141), acox1 (122561979).
2. Propenoyl-CoA <=> 3-Hydroxypropionyl-CoA. 3-Hydroxypropionyl-CoA <=> Propenoyl-CoA + H2O (R03045, EC 4.2.1.17). Catalysed by enoyl-CoA hydratase: echs1 (122541833); enoyl-CoA hydratase / long-chain 3-hydroxyacyl-CoA dehydrogenase: hadhaa (122540281).
3. 3-Hydroxypropionyl-CoA <=> 3-Hydroxypropanoate. 3-Hydroxypropanoate + CoA <=> 3-Hydroxypropionyl-CoA + H2O (R03158, EC 3.1.2.4). Catalysed by 3-hydroxyisobutyryl-CoA hydrolase: hibch (122551248).
4. 3-Hydroxypropanoate <=> 3-Oxopropanoate. Reaction R01608. No gene is listed for this step.
5. 3-Oxopropanoate => Acetyl-CoA. 3-Oxopropanoate + CoA + NAD+ <=> Acetyl-CoA + CO2 + NADH + H+ (R00705, EC 1.2.1.18, 1.2.1.27). Catalysed by malonate-semialdehyde dehydrogenase (acetylating) / methylmalonate-semialdehyde dehydrogenase: aldh6a1 (122548285). Alternatively: 3-Oxopropanoate + CoA + NADP+ <=> Acetyl-CoA + CO2 + NADPH + H+ (R00706, EC 1.2.1.18). Catalysed by malonate-semialdehyde dehydrogenase (acetylating) / methylmalonate-semialdehyde dehydrogenase: aldh6a1.

[Further reactions]
beta-Alanine <=> 3-Oxopropanoate. beta-Alanine + 2-Oxoglutarate <=> 3-Oxopropanoate + L-Glutamate (R00908, EC 2.6.1.19). Catalysed by 4-aminobutyrate aminotransferase / (S)-3-amino-2-methylpropionate transaminase: abat (122560679).
Carnosine => beta-Alanine + L-Histidine. Carnosine + H2O <=> beta-Alanine + L-Histidine (R01166, EC 3.4.13.18). Catalysed by cytosolic nonspecific dipeptidase: cndp2 (122549127), 122563238.
L-Aspartate => beta-Alanine. L-Aspartate <=> beta-Alanine + CO2 (R00489, EC 4.1.1.11, 4.1.1.15). Catalysed by glutamate decarboxylase: gad2 (122550049), gad3 (122564557), 122551587; sulfinoalanine decarboxylase / aspartate 1-decarboxylase: 122564269, csad (122543368).
Malonyl-CoA => Acetyl-CoA. Malonyl-CoA <=> Acetyl-CoA + CO2 (R00233, EC 4.1.1.9). Catalysed by malonyl-CoA decarboxylase: mlycd (122558717).
Spermine => Spermidine + 3-Aminopropanal. Spermine + Oxygen + H2O <=> Spermidine + 3-Aminopropanal + Hydrogen peroxide (R09076, EC 1.5.3.16). Catalysed by spermine oxidase: smox (122554586).
3-Aminopropanal => beta-Alanine. 3-Aminopropanal + NAD+ + H2O <=> beta-Alanine + NADH + H+ (R00904, EC 1.2.1.3). Catalysed by aldehyde dehydrogenase (NAD+): 122562400, 122563925, 122563929, aldh16a1 (122542182); aldehyde dehydrogenase family 9 member A1: 122554585; aldehyde dehydrogenase family 7 member A1: aldh7a1 (122560822).
4-Aminobutyraldehyde => 4-Aminobutanoate. 4-Aminobutyraldehyde + NAD+ + H2O <=> 4-Aminobutanoate + NADH + H+ (R02549, EC 1.2.1.3). Catalysed by aldehyde dehydrogenase (NAD+): 122562400, 122563925, 122563929, aldh16a1; aldehyde dehydrogenase family 9 member A1: 122554585; aldehyde dehydrogenase family 7 member A1: aldh7a1.
1,3-Diaminopropane => 3-Aminopropanal. 1,3-Diaminopropane + Oxygen + H2O <=> 3-Aminopropanal + Ammonia + Hydrogen peroxide (R03139, EC 1.4.3.21). Catalysed by primary-amine oxidase: 122539867.

[Compounds on the reference map, across all species]
Acetyl-CoA; L-Aspartate; Malonyl-CoA; beta-Alanine; Propanoyl-CoA; Uracil; L-Histidine; 3-Oxopropanoate; Spermidine; 4-Aminobutanoate; Malonate; Carnosine; 5,6-Dihydrouracil; 4-Aminobutyraldehyde; Spermine; Propynoate; Pantothenate; Propenoyl-CoA; 1,3-Diaminopropane; 3-Hydroxypropanoate; N-Acetyl-beta-alanine; beta-Alanyl-N(pi)-methyl-L-histidine; beta-Alanyl-CoA; 3-Ureidopropionate; D-4'-Phosphopantothenate; Quinolinate; beta-Alanyl-L-arginine; beta-Alanyl-L-lysine; 3-Aminopropanal; 3-Hydroxypropionyl-CoA; beta-Nitropropanoate; 3-Aminopropiononitrile

The pathway described above: beta-Alanine metabolism - Chiloscyllium plagiosum (whitespotted bambooshark)
KEGG pathway cpla00410
Class: Metabolism > Metabolism of other amino acids

[Modules complete in this genome]
Pyrimidine degradation, uracil => beta-alanine, thymine => 3-aminoisobutanoate (M00046)

[Related pathways]
Fatty acid biosynthesis; Pyrimidine metabolism; Alanine, aspartate and glutamate metabolism; Arginine and proline metabolism; Propanoate metabolism; Pantothenate and CoA biosynthesis
